# DNA damage response > base excision repair (BER) > bifunctional glycosylase-lyase and endonuclease (NTH)

Organism: Solanum tuberosum
Source: MapMan bin assignment (PLAZA 5.0)

Genes assigned to this bin (2):
- PGSC0003DMG401006099
- PGSC0003DMG401026906

Identifier: 14.5.11
Parent bin: DNA damage response > base excision repair (BER)
